Trehalose biosynthesis in Spirosoma agri

Class: Glycan biosynthesis. Proteins placed by automatic annotation (unreviewed entries).

Other members. Genes: treZ (GK091_18790, A0A6M0IKY3)
